Pathway: Quorum sensing - Cyanothece sp. PCC 7425
KEGG pathway cyn02024
Organism: Cyanothece sp. PCC 7425 (Prokaryotes > Bacteria > Cyanobacteriota > Cyanothece)
Projected from a reference pathway through KEGG orthologs, so not all of it need apply to this organism.
Class: Cellular Processes > Cellular community - prokaryotes

[Genes]
* Cyan7425_0550: conserved hypothetical protein [K03666]
* Cyan7425_0206: anthranilate synthase component I [K01657; EC 4.1.3.27]
* Cyan7425_4492: glutamine amidotransferase of anthranilate synthase [K01658; EC 4.1.3.27]
* Cyan7425_4722: phospho-2-dehydro-3-deoxyheptonate aldolase [K01626; EC 2.5.1.54]
* Cyan7425_3622: extracellular solute-binding protein family 1 [K02055]
* Cyan7425_3972: ABC transporter, periplasmic solute-binding protein [K02055]
* Cyan7425_3619: binding-protein-dependent transport systems inner membrane component [K02053]
* Cyan7425_3620: binding-protein-dependent transport systems inner membrane component [K02054]
* Cyan7425_3621: spermidine/putrescine ABC transporter ATPase subunit [K02052]
* Cyan7425_0714: Extracellular ligand-binding receptor [K01999]
* Cyan7425_0717: Extracellular ligand-binding receptor [K01999]
* Cyan7425_0718: Extracellular ligand-binding receptor [K01999]
* Cyan7425_5095: inner-membrane translocator [K01997]
* Cyan7425_4911: inner-membrane translocator [K01998]
* Cyan7425_3250: ABC transporter related [K01995]
* Cyan7425_3251: ABC transporter related [K01996]
* Cyan7425_3066: AMP-dependent synthetase and ligase [K01897; EC 6.2.1.3]
* Cyan7425_4979: AMP-dependent synthetase and ligase [K01897; EC 6.2.1.3]
* Cyan7425_0841: cyclic nucleotide-binding protein [K10914]
* Cyan7425_1179: cyclic nucleotide-binding protein [K10914]
* Cyan7425_1533: transcriptional regulator, Crp/Fnr family [K10914]
* Cyan7425_2663: cyclic nucleotide-binding protein [K10914]
* Cyan7425_4893: cyclic nucleotide-binding protein [K10914]
* Cyan7425_0895: Methyltransferase type 11 [K20331; EC 2.1.1.349]
* Cyan7425_3410: Methyltransferase type 11 [K20331; EC 2.1.1.349]
* Cyan7425_4355: riboflavin biosynthesis protein RibD [K11752; EC 3.5.4.26, 1.1.1.193]
* Cyan7425_0012: protein of unknown function DUF606 [K09936]
* Cyan7425_1832: extracellular solute-binding protein family 5 [K02035]
* Cyan7425_3994: extracellular solute-binding protein family 5 [K02035]
* Cyan7425_3483: binding-protein-dependent transport systems inner membrane component [K02033]
* Cyan7425_5077: binding-protein-dependent transport systems inner membrane component [K02033]
* Cyan7425_3318: binding-protein-dependent transport systems inner membrane component [K02034]
* Cyan7425_4723: binding-protein-dependent transport systems inner membrane component [K02034]
* Cyan7425_0502: ABC transporter related [K02031]
* Cyan7425_2286: ABC transporter related [K02031]
* Cyan7425_5265: 60 kDa inner membrane insertion protein [K03217]
* Cyan7425_4015: preprotein translocase, SecE subunit [K03073]
* Cyan7425_4039: preprotein translocase, SecG subunit [K03075]
* Cyan7425_1310: preprotein translocase, SecY subunit [K03076]
* Cyan7425_3658: preprotein translocase, SecA subunit [K03070; EC 7.4.2.8]
* Cyan7425_2324: signal recognition particle-docking protein FtsY [K03110]
* Cyan7425_4020: signal recognition particle protein [K03106; EC 3.6.5.4]
